DUMP biosynthesis in Actinoplanes italicus

Class: Pyrimidine metabolism. Proteins placed by automatic annotation (unreviewed entries).

Sub-pathway: dUMP from dCTP
Step 1 of 1: dCTP deaminase (dUMP-forming) (EC 3.5.4.30). Genes: dcd (CLV67_121137, A0A2T0K0J0)
  dCTP + 2 H2O = dUMP + NH4(+) + diphosphate [RHEA:19205]

Sub-pathway: dUMP from dCTP (dUTP route)
Step 2 of 2: dUTP diphosphatase (EC 3.6.1.23). Genes: dut (CLV67_106249, A0A2T0KDW5)
  dUTP + H2O = dUMP + diphosphate + H(+) [RHEA:10248]
